Organism: Vibrio hepatarius. Proteins placed by automatic annotation (unreviewed entries).

Sub-pathway: deamido-NAD(+) from nicotinate D-ribonucleotide
Step 1 of 1: nicotinate-nucleotide adenylyltransferase (EC 2.7.7.18). Genes: AKJ31_11180 (A0A0M0HZE4)
  nicotinate beta-D-ribonucleotide + ATP + H(+) = deamido-NAD(+) + diphosphate [RHEA:22860]

Sub-pathway: NAD(+) from deamido-NAD(+) (ammonia route)
Step 1 of 1: NAD(+) synthase (EC 6.3.1.5). Genes: nadE (AKJ31_11185, A0A0M0I054)
  deamido-NAD(+) + NH4(+) + ATP = AMP + diphosphate + NAD(+) + H(+) [RHEA:21188]

Sub-pathway: iminoaspartate from L-aspartate (oxidase route)
Step 1 of 1: L-aspartate oxidase (EC 1.4.3.16). Genes: AKJ31_10585 (A0A0M0I0L6)
  L-aspartate + O2 = iminosuccinate + H2O2 [RHEA:25876]

Sub-pathway: quinolinate from iminoaspartate
Step 1 of 1: quinolinate synthase (EC 2.5.1.72). Genes: nadA (AKJ31_20175, A0A0M0HV14)
  iminosuccinate + dihydroxyacetone phosphate = quinolinate + phosphate + 2 H2O + H(+) [RHEA:25888]

Not placed at a step:
Other members. Genes: AKJ31_08705 (A0A0M0I0Z1)

Pathway: NAD(+) biosynthesis (cofactor biosynthesis) in Vibrio hepatarius.
